Organism: Mus musculus (translated from human by orthology)
Evidence: text mining, prediction, high-throughput screens or automatic expansion of pathway diagrams; not curated as such by hand

Text-mined or predicted regulation:
Transcription factors without a cited paper, each regulates transcription of [this gene product]: Ets1, Fos [PAZAR, DoRothEA confidence D]; Yy1 [ENCODE-proximal]

Target: Mrpl47
Identifier: Q8K2Y7
Protein name: Large ribosomal subunit protein uL29m